Disease: X-linked intellectual developmental disorder 109
Species: Mus musculus
Database: Rat Genome Database disease ontology annotations
Description: A syndromic X-linked intellectual disability characterized by mildly to moderately impaired intellectual development associated with learning difficulties, communication deficits, attention problems, hyperactivity, and autistic behavior and that has material basis in disruption of the FMR2 gene (AFF2), either by expansion of a CCG repeat in the 5-prime untranslated region or by deletion.
Identifier: DOID:0080984
Synonyms: AFF2-related condition; fragile site on chromosome Xq28; fragile XE syndrome; FRAXE; FRAXE mental retardation syndrome; FRAXE syndrome
Parent terms: is a syndromic X-linked intellectual disability; is a X-linked recessive disease; is a fragile X syndrome
Evidence codes: ISO sequence orthology

Genes annotated directly (1):
- Aff2 (AF4/FMR2 family, member 2): ISO from OMIM; ISO from ClinVar PMID:18414213
